One subsystem of EMBL GEMs Verminephrobacter aporrectodeae subsp tuberculatae At4, a genome-scale metabolic model of Verminephrobacter aporrectodeae subsp tuberculatae At4: 123 reactions and 101 genes.
The model file names no subsystems; reactions are grouped by the subsystem or pathway that their identifiers have in BiGG, VMH, KEGG or MetaCyc, so a group may be only a fragment of its pathway.

1. S-adenosylmethione:2-demthylmenaquinole methyltransferase (menaquinone 8), EC 2.1.1.163
   2-Demethylmenaquinol 8 + S-Adenosyl-L-methionine -> S-Adenosyl-L-homocysteine + H+ + Menaquinol 8  (cytosol)
   Genes: WP_010103251.1

2. Aspartate 1-decarboxylase, EC 4.1.1.15
   L-Aspartate + H+ -> Beta-Alanine + CO2  (cytosol)
   Genes: WP_010100202.1

3. L-aspartate oxidase
   L-Aspartate + Ubiquinone-8 -> H+ + Iminoaspartate + Ubiquinol-8  (cytosol)
   Genes: WP_010099989.1

4. Quinolinate synthase, EC 2.5.1.72
   Dihydroxyacetone phosphate + Iminoaspartate -> 2 H2O + Phosphate + Quinolinate  (cytosol)
   Genes: WP_010101213.1

5. Nicotinate-nucleotide diphosphorylase (carboxylating), EC 2.4.2.19
   2 H+ + 5-Phospho-alpha-D-ribose 1-diphosphate + Quinolinate -> CO2 + Nicotinate D-ribonucleotide + Diphosphate  (cytosol)
   Genes: WP_010101214.1

6. L-aspartate oxidase, EC 1.5.99
   L-Aspartate + Fumarate -> H+ + Iminoaspartate + Succinate  (cytosol)
   Genes: WP_010099989.1

7. L-aspartate oxidase, EC 1.4.3.16
   L-Aspartate + O2 -> H+ + Hydrogen peroxide + Iminoaspartate  (cytosol)
   Genes: WP_010099989.1

8. Biotin synthase (ala-L producing)
   L-Cysteine + Dethiobiotin -> L-Alanine + Biotin + 2 H+  (cytosol)
   Genes: WP_010102946.1

9. Alanine transaminase
   L-Alanine + Pyridoxal 5'-phosphate -> Pyridoxamine 5'-phosphate + Pyruvate  (cytosol)
   Genes: WP_010105656.1 or WP_010106544.1 or (WP_010105656.1 and WP_010106544.1)

10. Pyridoxamine 5'-phosphate oxidase, EC 1.4.3.5
   H2O + O2 + Pyridoxamine 5'-phosphate -> Hydrogen peroxide + Ammonium + Pyridoxal 5'-phosphate  (cytosol)

11. D-alanine transaminase
   D-Alanine + Pyridoxal 5'-phosphate -> Pyridoxamine 5'-phosphate + Pyruvate  (cytosol)
   Genes: WP_010105656.1 or WP_010106544.1 or (WP_010105656.1 and WP_010106544.1)

12. 1-deoxy-D-xylulose 5-phosphate synthase, EC 2.2.1.7
   Glyceraldehyde 3-phosphate + H+ + Pyruvate -> CO2 + 1-deoxy-D-xylulose 5-phosphate  (cytosol)
   Genes: WP_010103372.1

13. 1-deoxy-D-xylulose reductoisomerase, EC 1.1.1.267
   1-deoxy-D-xylulose 5-phosphate + H+ + Nicotinamide adenine dinucleotide phosphate - reduced -> 2-C-methyl-D-erythritol 4-phosphate + Nicotinamide adenine dinucleotide phosphate  (cytosol)
   Genes: WP_010105960.1

14. 2-C-methyl-D-erythritol 4-phosphate cytidylyltransferase, EC 2.7.7.60
   2-C-methyl-D-erythritol 4-phosphate + CTP + H+ -> 4-(cytidine 5'-diphospho)-2-C-methyl-D-erythritol + Diphosphate  (cytosol)
   Genes: WP_010103017.1

15. 4-(cytidine 5'-diphospho)-2-C-methyl-D-erythritol kinase, EC 2.7.1.148
   4-(cytidine 5'-diphospho)-2-C-methyl-D-erythritol + ATP -> 2-phospho-4-(cytidine 5'-diphospho)-2-C-methyl-D-erythritol + ADP + H+  (cytosol)
   Genes: WP_010105391.1

16. 2-C-methyl-D-erythritol 2,4-cyclodiphosphate synthase, EC 4.6.1.12
   2-phospho-4-(cytidine 5'-diphospho)-2-C-methyl-D-erythritol -> 2-C-methyl-D-erythritol 2,4-cyclodiphosphate + CMP  (cytosol)
   Genes: WP_010103018.1

17. 2C-methyl-D-erythritol 2,4 cyclodiphosphate dehydratase
   2-C-methyl-D-erythritol 2,4-cyclodiphosphate + Nicotinamide adenine dinucleotide - reduced -> 1-hydroxy-2-methyl-2-(E)-butenyl 4-diphosphate + H2O + Nicotinamide adenine dinucleotide  (cytosol)
   Genes: WP_010105112.1

18. 1-hydroxy-2-methyl-2-(E)-butenyl 4-diphosphate reductase (dmpp), EC 1.17.1.2
   H+ + 1-hydroxy-2-methyl-2-(E)-butenyl 4-diphosphate + Nicotinamide adenine dinucleotide - reduced -> Dimethylallyl diphosphate + H2O + Nicotinamide adenine dinucleotide  (cytosol)
   Genes: WP_010099669.1 or WP_010103585.1

19. Dimethylallyltranstransferase, EC 2.5.1.1
   Dimethylallyl diphosphate + Isopentenyl diphosphate -> Geranyl diphosphate + Diphosphate  (cytosol)
   Genes: WP_010103374.1

20. Geranyltranstransferase, EC 2.5.1.10
   Geranyl diphosphate + Isopentenyl diphosphate -> Farnesyl diphosphate + Diphosphate  (cytosol)
   Genes: WP_010102915.1 or WP_010103374.1

21. Heme O synthase, EC 2.5.1.-
   Farnesyl diphosphate + H2O + Protoheme -> Heme O + Diphosphate  (cytosol)
   Genes: WP_010100194.1

22. Octaprenyl pyrophosphate synthase, EC 2.5.1.90
   Farnesyl diphosphate + 5 Isopentenyl diphosphate -> All-trans-Octaprenyl diphosphate + 5 Diphosphate  (cytosol)
   Genes: WP_010100503.1

23. 1,4-dihydroxy-2-naphthoate octaprenyltransferase
   1,4-Dihydroxy-2-naphthoate + All-trans-Octaprenyl diphosphate -> 2-Demethylmenaquinone 8 + CO2 + H+ + Diphosphate  (cytosol)

24. S-adenosylmethione:2-demethylmenaquinone methyltransferase
   2-Demethylmenaquinone 8 + S-Adenosyl-L-methionine -> S-Adenosyl-L-homocysteine + H+ + Menaquinone 8  (cytosol)
   Genes: WP_010103092.1 or WP_010103251.1 or WP_010104191.1

25. L-aspartate oxidase
   L-Aspartate + Menaquinone 8 -> H+ + Iminoaspartate + Menaquinol 8  (cytosol)
   Genes: WP_010099989.1

26. Undecaprenyl diphosphate synthase, EC 2.5.1, 2.5.1.31, 2.5.1.
   Farnesyl diphosphate + 8 Isopentenyl diphosphate -> 8 Diphosphate + Undecaprenyl diphosphate  (cytosol)
   Genes: WP_010105955.1

27. Isopentenyl-diphosphate D-isomerase, EC 5.3.3.2
   Isopentenyl diphosphate <-> Dimethylallyl diphosphate  (cytosol)
   Genes: WP_081479739.1

28. 1-hydroxy-2-methyl-2-(E)-butenyl 4-diphosphate reductase (ipdp), EC 1.17.1.2
   H+ + 1-hydroxy-2-methyl-2-(E)-butenyl 4-diphosphate + Nicotinamide adenine dinucleotide - reduced -> H2O + Isopentenyl diphosphate + Nicotinamide adenine dinucleotide  (cytosol)
   Genes: WP_010099669.1 or WP_010103585.1

29. Pyridoxine 5'-phosphate synthase
   1-deoxy-D-xylulose 5-phosphate + Nicotinamide adenine dinucleotide + O-Phospho-4-hydroxy-L-threonine -> CO2 + H+ + 2 H2O + Nicotinamide adenine dinucleotide - reduced + Pyridoxine 5'-phosphate + Phosphate  (cytosol)
   Genes: WP_010104182.1 or (WP_010100150.1 and WP_050809456.1)

30. Pyridoxine 5'-phosphate oxidase (anaerboic
   Nicotinamide adenine dinucleotide + Pyridoxine 5'-phosphate -> H+ + Nicotinamide adenine dinucleotide - reduced + Pyridoxal 5'-phosphate  (cytosol)

31. Pyridoxine 5'-phosphate oxidase, EC 1.4.3.5
   O2 + Pyridoxine 5'-phosphate -> Hydrogen peroxide + Pyridoxal 5'-phosphate  (cytosol)

32. Thiazole phosphate synthesis
   ATP + L-Cysteine + 1-deoxy-D-xylulose 5-phosphate + L-Tyrosine -> 4-Methyl-5-(2-phosphoethyl)-thiazole + L-Alanine + AMP + CO2 + H+ + H2O + Diphosphate + 4-Hydroxy-benzyl alcohol  (cytosol)
   Genes: WP_010103484.1 or WP_010104152.1 or WP_010106433.1

33. Thiamine-phosphate diphosphorylase, EC 2.5.1.3
   2-Methyl-4-amino-5-hydroxymethylpyrimidine diphosphate + 4-Methyl-5-(2-phosphoethyl)-thiazole + H+ -> Diphosphate + Thiamin monophosphate  (cytosol)
   Genes: WP_010100588.1 or WP_010106425.1

34. Thiamine-phosphate kinase, EC 2.7.4.16
   ATP + Thiamin monophosphate -> ADP + Thiamine diphosphate  (cytosol)
   Genes: WP_010104152.1

35. Biotin synthase, EC 2.8.1.6
   Dethiobiotin + 2 Sulfur <-> Biotin + Hydrogen sulfide  (cytosol)

36. Biotin synthase, EC 2.8.1.6
   S-Adenosyl-L-methionine + Dethiobiotin + Sulfur -> Biotin + 5'-Deoxyadenosine + H+ + L-Methionine  (cytosol)
   Genes: WP_010102946.1

37. 5'-deoxyadenosine nuclosidase
   5'-Deoxyadenosine + H2O -> 5'-deoxyribose + Adenine  (cytosol)

38. Cobinamide adenyltransferase, EC 2.5.1.17
   ATP + Cobinamide + H+ <-> Adenosyl cobinamide + Inorganic triphosphate  (cytosol)
   Genes: WP_010099833.1

39. Cob(I)alamin adenosyltransferase, EC 2.5.1.17
   ATP + Cob(I)alamin + H+ <-> Adenosylcobalamin + Inorganic triphosphate  (cytosol)
   Genes: WP_010099833.1

40. Cobinamide adenyltransferase
   ATP + Cobinamide + H2O -> Adenosyl cobinamide + Phosphate + Diphosphate  (cytosol)
   Genes: WP_010099833.1

41. Cob(I)alamin adenosyltransferase, EC 2.5.1.17
   ATP + Cob(I)alamin + H2O -> Adenosylcobalamin + Phosphate + Diphosphate  (cytosol)
   Genes: WP_010099833.1

42. Cyclic pyranopterin monophosphate synthase, EC 4.1.99.18
   GTP + H2O -> Cyclic pyranopterin monophosphate + Diphosphate  (cytosol)
   Genes: WP_010101544.1 and WP_010102819.1

43. Molybdopterin synthase
   Cyclic pyranopterin monophosphate + Cu2+ + 2 MoaD Protein with thiocarboxylate -> 5 H+ + 2 MoaD Protein with carboxylate + Molybdopterin  (cytosol)

44. Molybdopterin synthase sulfurylase
   ATP + H+ + MoaD Protein with carboxylate -> MoaD Protein with bound AMP + Diphosphate  (cytosol)
   Genes: WP_010099997.1 or WP_010103457.1

45. MoaD sulfuration (nadh, assumed)
   IscS with bound sulfur + MoaD Protein with bound AMP + Nicotinamide adenine dinucleotide - reduced -> AMP + IscS sulfur acceptor protein + MoaD Protein with thiocarboxylate + Nicotinamide adenine dinucleotide  (cytosol)
   Genes: WP_010106286.1 and WP_029554173.1

46. ISC Cysteine desulfuration
   L-Cysteine + IscS sulfur acceptor protein -> L-Alanine + IscS with bound sulfur  (cytosol)
   Genes: WP_029554173.1

47. ISC [2Fe-2S] regeneration
   [2Fe-1S] desulfurated iron-sulfur cluster + IscS with bound sulfur + IscU scaffold protein -> 4 H+ + IscS sulfur acceptor protein + IscU with bound [2Fe-2S] cluster  (cytosol)
   Genes: WP_010102715.1 and WP_029554173.1

48. ISC [2Fe-2S] Synthesis II
   Flavin adenine dinucleotide reduced + 2 Fe2+ + 2 IscS with bound sulfur + IscU with bound [2Fe-2S] cluster -> Flavin adenine dinucleotide oxidized + 6 H+ + 2 IscS sulfur acceptor protein + IscU with two bound [2Fe-2S] clusters  (cytosol)
   Genes: WP_010099705.1 and WP_010102715.1 and WP_029554173.1

49. ISC [4Fe-4S] Reduction
   Flavin adenine dinucleotide reduced + 2 H+ + IscU with two bound [2Fe-2S] clusters -> Flavin adenine dinucleotide oxidized + IscU with bound [4Fe-4S] cluster  (cytosol)
   Genes: WP_010102715.1

50. ISC [4Fe-4S] Transfer
   4 H+ + IscU with bound [4Fe-4S] cluster -> [4Fe-4S] iron-sulfur cluster + IscU scaffold protein  (cytosol)
   Genes: WP_010102715.1 and WP_010102716.1

51. Lipoate synthase
   [4Fe-4S] iron-sulfur cluster + 2 S-Adenosyl-L-methionine + H+ + Nicotinamide adenine dinucleotide + Octanoate (protein bound) -> [2Fe-2S] iron-sulfur cluster + 2 5'-Deoxyadenosine + 2 Fe2+ + Lipoate (protein bound) + 2 L-Methionine + Nicotinamide adenine dinucleotide - reduced  (cytosol)
   Genes: WP_010099727.1

52. Biotin synthase
   [2Fe-2S] iron-sulfur cluster + S-Adenosyl-L-methionine + Dethiobiotin -> [2Fe-1S] desulfurated iron-sulfur cluster + Biotin + 5'-Deoxyadenosine + H+ + L-Methionine  (cytosol)
   Genes: WP_010102946.1

53. Ferrochelatase, EC 4.99.1.1
   Fe2+ + Protoporphyrin -> 2 H+ + Protoheme  (cytosol)
   Genes: WP_010105262.1

54. ISC [2Fe-2S] Transfer
   4 H+ + IscU with bound [2Fe-2S] cluster -> [2Fe-2S] iron-sulfur cluster + IscU scaffold protein  (cytosol)
   Genes: WP_010102715.1 and WP_010102716.1

55. Molybdopterin adenylyltransferase, EC 2.7.7.75
   ATP + H+ + Molybdopterin -> Adenylated molybdopterin + Diphosphate  (cytosol)
   Genes: WP_010103199.1

56. Molybdenum cofactor synthase
   2 H+ + Molybdate + Adenylated molybdopterin -> AMP + Cu2+ + H2O + Molybdenum cofactor  (cytosol)

57. Molybdopterin guanine dinucleotide synthase
   GTP + H+ + Molybdenum cofactor -> Molybdopterin guanine dinucleotide + Diphosphate  (cytosol)
   Genes: WP_010106287.1 or WP_050809492.1

58. 3,4-Dihydroxy-2-butanone-4-phosphate synthase, EC 4.1.99.12
   D-Ribulose 5-phosphate -> 3,4-dihydroxy-2-butanone 4-phosphate + Formate + H+  (cytosol)
   Genes: WP_010100399.1

59. Riboflavin synthase, EC 2.5.1.78
   4-(1-D-Ribitylamino)-5-aminouracil + 3,4-dihydroxy-2-butanone 4-phosphate -> 6,7-Dimethyl-8-(1-D-ribityl)lumazine + 2 H2O + Phosphate  (cytosol)
   Genes: WP_010100400.1

60. Riboflavin synthase, EC 2.5.1.9
   2 6,7-Dimethyl-8-(1-D-ribityl)lumazine -> 4-(1-D-Ribitylamino)-5-aminouracil + Riboflavin  (cytosol)
   Genes: WP_010100400.1

61. Riboflavin kinase, EC 2.7.1.26
   ATP + Riboflavin -> ADP + FMN + H+  (cytosol)

62. FMN adenylyltransferase, EC 2.7.7.2
   ATP + FMN + H+ -> Flavin adenine dinucleotide oxidized + Diphosphate  (cytosol)

63. FMN reductase, EC 1.5.1.42
   FMN + H+ + Nicotinamide adenine dinucleotide - reduced -> Reduced FMN + Nicotinamide adenine dinucleotide  (cytosol)
   Genes: WP_010100258.1

64. Erythrose 4-phosphate dehydrogenase, EC 1.2.1.72
   D-Erythrose 4-phosphate + H2O + Nicotinamide adenine dinucleotide <-> 4-Phospho-D-erythronate + 2 H+ + Nicotinamide adenine dinucleotide - reduced  (cytosol)
   Genes: WP_010105260.1

65. Erythronate 4-phosphate (4per) dehydrogenase, EC 1.1.1.290
   4-Phospho-D-erythronate + Nicotinamide adenine dinucleotide <-> H+ + Nicotinamide adenine dinucleotide - reduced + 2-Oxo-3-hydroxy-4-phosphobutanoate  (cytosol)

66. O-Phospho-4-hydroxy-L-threonine:2-oxoglutarate aminotransferase, EC 2.6.1.52
   L-Glutamate + 2-Oxo-3-hydroxy-4-phosphobutanoate <-> 2-Oxoglutarate + O-Phospho-4-hydroxy-L-threonine  (cytosol)
   Genes: WP_010099672.1

67. GDP diphosphokinase, EC 2.7.6.5
   ATP + GDP -> AMP + H+ + Guanosine 3',5'-bis(diphosphate)  (cytosol)
   Genes: WP_010103028.1 or WP_029554430.1

68. Guanosine-3',5'-bis(diphosphate) 3'-diphosphatase, EC 3.1.7.2
   H2O + Guanosine 3',5'-bis(diphosphate) -> GDP + Diphosphate  (cytosol)
   Genes: WP_029554430.1

69. Gamma-glutamylcysteine synthetase, EC 6.3.2.2
   ATP + L-Cysteine + L-Glutamate -> ADP + Gamma-L-Glutamyl-L-cysteine + H+ + Phosphate  (cytosol)
   Genes: WP_010104663.1

70. Glutathione synthetase, EC 6.3.2.3
   ATP + Gamma-L-Glutamyl-L-cysteine + Glycine -> ADP + Reduced glutathione + H+ + Phosphate  (cytosol)
   Genes: WP_010100955.1

71. Formaldehyde glutathione ligase (spontaneous), EC 4.4.1.22
   Formaldehyde + Reduced glutathione <-> Hydroxymethylglutathione  (cytosol)
   Genes: none (spontaneous)

72. Formaldehyde dehydrogenase, EC 1.1.1, 1.1.1.284
   Hydroxymethylglutathione + Nicotinamide adenine dinucleotide <-> S-Formylglutathione + H+ + Nicotinamide adenine dinucleotide - reduced  (cytosol)
   Genes: WP_010105639.1

73. S-Formylglutathione hydralase, EC 3.1.2.12
   S-Formylglutathione + H2O -> Formate + Reduced glutathione + H+  (cytosol)
   Genes: WP_010105638.1

74. Glutathione hydralase (periplasmic), EC 3.4.19, 3.4.19.13
   Reduced glutathione + H2O -> Cys-Gly + L-Glutamate  (periplasm)
   Genes: WP_010105665.1

75. GTP cyclohydrolase I, EC 3.5.4.16
   GTP + H2O -> 2-Amino-4-hydroxy-6-(erythro-1,2,3-trihydroxypropyl)dihydropteridine triphosphate + Formate + H+  (cytosol)
   Genes: WP_029554093.1

76. Dihydroneopterin triphosphate pyrophosphatase, EC 3.6.1.67
   2-Amino-4-hydroxy-6-(erythro-1,2,3-trihydroxypropyl)dihydropteridine triphosphate + H2O -> Dihydroneopterin monophosphate + H+ + Diphosphate  (cytosol)
   Genes: WP_010100172.1 or WP_010103474.1 or WP_010108039.1 or WP_029554642.1 or WP_040894134.1 or WP_081479677.1

77. Dihydroneopterin monophosphate dephosphorylase, EC 3.6.1.-
   Dihydroneopterin monophosphate + H2O -> Dihydroneopterin + Phosphate  (cytosol)
   Genes: WP_010100172.1 or WP_040894134.1 or WP_081479677.1

78. Dihydroneopterin aldolase reversible, EC 4.1.2.25
   Dihydroneopterin <-> 6-hydroxymethyl dihydropterin + Glycolaldehyde  (cytosol)

79. 6-hydroxymethyl-dihydropterin pyrophosphokinase, EC 2.7.6.3
   6-hydroxymethyl dihydropterin + ATP -> 6-hydroxymethyl-dihydropterin pyrophosphate + AMP + H+  (cytosol)
   Genes: WP_010106579.1

80. Dihydropteroate synthase, EC 2.5.1.15
   4-Aminobenzoate + 6-hydroxymethyl-dihydropterin pyrophosphate -> Dihydropteroate + Diphosphate  (cytosol)
   Genes: WP_029554252.1

81. Dihydrofolate synthase, EC 6.3.2.17
   ATP + Dihydropteroate + L-Glutamate -> ADP + 7,8-Dihydrofolate + H+ + Phosphate  (cytosol)

82. Dihydrofolate reductase, EC 1.5.1.3
   7,8-Dihydrofolate + H+ + Nicotinamide adenine dinucleotide phosphate - reduced <-> Nicotinamide adenine dinucleotide phosphate + 5,6,7,8-Tetrahydrofolate  (cytosol)
   Genes: WP_010104648.1

83. GTP cyclohydrolase II (25drapp), EC 3.5.4.25
   GTP + 3 H2O -> 2,5-Diamino-6-(ribosylamino)-4-(3H)-pyrimidinone 5'-phosphate + Formate + 2 H+ + Diphosphate  (cytosol)
   Genes: WP_010100399.1

84. Diaminohydroxyphosphoribosylaminopryrimidine deaminase (25drapp), EC 3.5.4.26
   2,5-Diamino-6-(ribosylamino)-4-(3H)-pyrimidinone 5'-phosphate + H+ + H2O -> 5-Amino-6-(5'-phosphoribosylamino)uracil + Ammonium  (cytosol)
   Genes: WP_010103783.1

85. 5-amino-6-(5-phosphoribosylamino)uracil reductase, EC 1.1.1.193
   5-Amino-6-(5'-phosphoribosylamino)uracil + H+ + Nicotinamide adenine dinucleotide phosphate - reduced -> 5-Amino-6-(5'-phosphoribitylamino)uracil + Nicotinamide adenine dinucleotide phosphate  (cytosol)
   Genes: WP_010103783.1

86. Pyrimidine phosphatase, EC 3.1.3.-
   5-Amino-6-(5'-phosphoribitylamino)uracil + H2O -> 4-(1-D-Ribitylamino)-5-aminouracil + Phosphate  (cytosol)

87. GTP diphosphokinase, EC 2.7.6.5
   ATP + GTP -> AMP + Guanosine 3'-diphosphate 5'-triphosphate + H+  (cytosol)
   Genes: WP_010103028.1

88. Guanosine 3'-diphosphate 5'-triphosphate 3'-diphosphatase, EC 3.1.7.2
   Guanosine 3'-diphosphate 5'-triphosphate + H2O -> GTP + Diphosphate  (cytosol)
   Genes: WP_029554430.1

89. Guanosine-5'-triphosphate,3'-diphosphate diphosphatase, EC 3.6.1.40
   Guanosine 3'-diphosphate 5'-triphosphate + H2O -> H+ + Phosphate + Guanosine 3',5'-bis(diphosphate)  (cytosol)
   Genes: WP_010100049.1

90. Hydroxymethylpyrimidine kinase (ATP), EC 2.7.1.49
   4-Amino-5-hydroxymethyl-2-methylpyrimidine + ATP -> 4-Amino-2-methyl-5-phosphomethylpyrimidine + ADP + H+  (cytosol)
   Genes: WP_010106425.1 or WP_029554592.1

91. Phosphomethylpyrimidine kinase, EC 2.7.4.7
   4-Amino-2-methyl-5-phosphomethylpyrimidine + ATP -> 2-Methyl-4-amino-5-hydroxymethylpyrimidine diphosphate + ADP  (cytosol)
   Genes: WP_010106425.1 or WP_029554592.1

92. Isochorismate synthase, EC 5.4.4.2
   Chorismate <-> Isochorismate  (cytosol)

93. Isochorismatase, EC 3.3.2.1
   H2O + Isochorismate -> 2,3-Dihydro-2,3-dihydroxybenzoate + Pyruvate  (cytosol)

94. 2,3-dihydro-2,3-dihydroxybenzoate dehydrogenase, EC 1.3.1.28
   2,3-Dihydro-2,3-dihydroxybenzoate + Nicotinamide adenine dinucleotide <-> 2,3-Dihydroxybenzoate + H+ + Nicotinamide adenine dinucleotide - reduced  (cytosol)
   Genes: WP_010100724.1 or WP_010103133.1

95. 2,3-dihydroxybenzoate adenylate synthase, EC 2.7.7.58
   2,3-Dihydroxybenzoate + ATP + H+ -> (2,3-Dihydroxybenzoyl)adenylate + Diphosphate  (cytosol)
   Genes: WP_081479722.1

96. Enterochelin synthase
   3 (2,3-Dihydroxybenzoyl)adenylate + 3 L-seryl-AMP -> 6 AMP + Enterochelin + 9 H+  (cytosol)

97. Enterochelin synthase
   3 (2,3-Dihydroxybenzoyl)adenylate + 3 L-seryl-AMP -> 6 AMP + Enterochelin + 6 H+  (cytosol)

98. Lipoyl(octanoyl) transferase
   H+ + Octanoyl-ACP (n-C8:0ACP) -> Acyl carrier protein + Octanoate (protein bound)  (cytosol)
   Genes: WP_010099725.1

99. NAD diphosphatase, EC 3.6.1.9
   H2O + Nicotinamide adenine dinucleotide -> AMP + 2 H+ + NMN  (cytosol)
   Genes: WP_010108057.1

100. Nicotinamide-nucleotide adenylyltransferase, EC 2.7.7.18
   ATP + H+ + NMN -> Nicotinamide adenine dinucleotide + Diphosphate  (cytosol)
   Genes: WP_010100237.1

101. NAD synthase (nh3), EC 6.3.1.5
   ATP + Deamino-NAD+ + Ammonium -> AMP + H+ + Nicotinamide adenine dinucleotide + Diphosphate  (cytosol)
   Genes: WP_010099740.1

102. Nicotinamidase, EC 3.5.1.19
   H2O + Nicotinamide -> Nicotinate + Ammonium  (cytosol)
   Genes: WP_010106328.1 or WP_086010005.1

103. Nicotinic acid mononucleotide pyrophosphorylase, EC 6.3.4.21
   ATP + H2O + Nicotinate + 5-Phospho-alpha-D-ribose 1-diphosphate -> ADP + Nicotinate D-ribonucleotide + Phosphate + Diphosphate  (cytosol)
   Genes: WP_010105015.1

104. Pantothenate kinase, EC 2.7.1.33
   ATP + (R)-Pantothenate -> D-4'-Phosphopantothenate + ADP + H+  (cytosol)
   Genes: WP_010104525.1

105. Phosphopantothenate-cysteine ligase, EC 6.3.2.5
   D-4'-Phosphopantothenate + CTP + L-Cysteine -> N-((R)-4-Phosphopantothenoyl)-L-cysteine + CMP + H+ + Diphosphate  (cytosol)
   Genes: WP_029554344.1

106. Phosphopantothenoylcysteine decarboxylase, EC 4.1.1.36
   N-((R)-4-Phosphopantothenoyl)-L-cysteine + H+ -> CO2 + Pantetheine 4'-phosphate  (cytosol)
   Genes: WP_029554344.1

107. Pantetheine-phosphate adenylyltransferase, EC 2.7.7.3
   ATP + H+ + Pantetheine 4'-phosphate -> Dephospho-CoA + Diphosphate  (cytosol)
   Genes: WP_010106259.1

108. Dephospho-CoA kinase, EC 2.7.1.24
   ATP + Dephospho-CoA -> ADP + Coenzyme A + H+  (cytosol)
   Genes: WP_010103495.1

109. (L-seryl)adenylate synthase
   ATP + H+ + L-Serine <-> Diphosphate + L-seryl-AMP  (cytosol)
   Genes: WP_086010019.1

110. O-succinylbenzoate-CoA synthase, EC 4.2.1.113
   2-Succinyl-6-hydroxy-2,4-cyclohexadiene-1-carboxylate -> H2O + O-Succinylbenzoate  (cytosol)
   Genes: WP_010101065.1

111. O-succinylbenzoate-CoA ligase, EC 6.2.1.26
   ATP + Coenzyme A + O-Succinylbenzoate -> AMP + Diphosphate + O-Succinylbenzoyl-CoA  (cytosol)

112. 1,4-dihydroxy-2-napthoyl-CoA synthase
   H+ + O-Succinylbenzoyl-CoA -> 1,4-dihydroxy-2-napthoyl-CoA + H2O  (cytosol)

113. 1,4-dihydroxy-2-napthoyl-CoA thioesterase
   1,4-dihydroxy-2-napthoyl-CoA + H2O -> Coenzyme A + 1,4-Dihydroxy-2-naphthoate + H+  (cytosol)
   Genes: WP_010109692.1

114. Coproporphyrinogen oxidase (O2 required), EC 1.3.3.3
   Coproporphyrinogen III + 2 H+ + O2 -> 2 CO2 + 2 H2O + Protoporphyrinogen IX  (cytosol)
   Genes: WP_010100527.1

115. Protoporphyrinogen oxidase (aerobic), EC 1.3.3.4
   1.5 O2 + Protoporphyrinogen IX -> 3 H2O + Protoporphyrin  (cytosol)
   Genes: WP_010101097.1 or WP_010104410.1

116. Oxygen Independent coproporphyrinogen-III oxidase, EC 1.3.99.22
   2 S-Adenosyl-L-methionine + Coproporphyrinogen III -> 2 CO2 + 2 5'-Deoxyadenosine + 2 L-Methionine + Protoporphyrinogen IX  (cytosol)
   Genes: WP_010100445.1 or WP_010105464.1

117. Glutamate-1-semialdehyde aminotransferase, EC 5.4.3.8
   L-Glutamate 1-semialdehyde <-> 5-Amino-4-oxopentanoate  (cytosol)
   Genes: WP_010107886.1

118. Porphobilinogen synthase, EC 4.2.1.24
   2 5-Amino-4-oxopentanoate -> H+ + 2 H2O + Porphobilinogen  (cytosol)
   Genes: WP_010105911.1

119. Hydroxymethylbilane synthase, EC 4.3.1.8
   H2O + 4 Porphobilinogen -> Hydroxymethylbilane + 4 Ammonium  (cytosol)
   Genes: WP_010102038.1

120. Uroporphyrinogen-III synthase, EC 4.2.1.75
   Hydroxymethylbilane -> H2O + Uroporphyrinogen III  (cytosol)
   Genes: WP_010102261.1

121. Uroporphyrinogen decarboxylase (uroporphyrinogen III), EC 4.1.1.37
   4 H+ + Uroporphyrinogen III -> 4 CO2 + Coproporphyrinogen III  (cytosol)
   Genes: WP_010105609.1

122. Glutamyl-tRNA reductase, EC 1.2.1.70
   L-Glutamyl-tRNA(Glu) + H+ + Nicotinamide adenine dinucleotide phosphate - reduced -> L-Glutamate 1-semialdehyde + Nicotinamide adenine dinucleotide phosphate + TRNA (Glu)  (cytosol)
   Genes: WP_010104408.1

123. Glutamyl-tRNA synthetase, EC 6.1.1.24
   ATP + L-Glutamate + TRNA (Glu) -> AMP + L-Glutamyl-tRNA(Glu) + Diphosphate  (cytosol)
   Genes: WP_029554097.1

Subsystem: Cofactor and Prosthetic Group Biosynthesis